Organism: Manihot esculenta
Source: CassavaCyc table of unknown date (computationally predicted pathway/genome database)

Reaction steps:
1. phytate + H2O => D-myo-inositol (1,2,3,5,6) pentakisphosphate + phosphate (EC 3.1.3.26)
   enzyme: myo-inositol-hexakisphosphate 4-phosphohydrolase, encoded by Manes.12G046000, Manes.15G054300, Manes.15G054400
2. D-myo-inositol (1,2,3,5,6) pentakisphosphate + H2O => D-myo-inositol (1,2,3,6) tetrakisphosphate + phosphate
   no enzyme is linked to this step in the database
3. D-myo-inositol (1,2,3,6) tetrakisphosphate + H2O => D-myo-inositol (1,2,3) trisphosphate + phosphate
   no enzyme is linked to this step in the database
4. D-myo-inositol (1,2,3) trisphosphate + H2O => D-myo-inositol (1,2) bisphosphate + phosphate (EC 3.1.3.62)
   no enzyme is linked to this step in the database
5. D-myo-inositol (1,2,3,6) tetrakisphosphate + H2O => D-myo-inositol (1,2,6) trisphosphate + phosphate
   no enzyme is linked to this step in the database
   follows step 2
6. phytate + H2O => D-myo-inositol (1,2,4,5,6)-pentakisphosphate + phosphate (EC 3.1.3.8)
   enzyme: 3-phytase, encoded by Manes.07G134500, Manes.10G009000
7. D-myo-inositol (1,2,4,5,6)-pentakisphosphate + H2O => D-myo-inositol (1,2,5,6) tetrakisphosphate + phosphate
   no enzyme is linked to this step in the database
8. D-myo-inositol (1,2,3,5,6) pentakisphosphate + H2O => D-myo-inositol (1,2,5,6) tetrakisphosphate + phosphate
   no enzyme is linked to this step in the database
   follows step 1
9. D-myo-inositol (1,2,5,6) tetrakisphosphate + H2O => D-myo-inositol (1,2,6) trisphosphate + phosphate
   no enzyme is linked to this step in the database
   follows step 7
10. D-myo-inositol (1,2,6) trisphosphate + H2O => D-myo-inositol (1,2) bisphosphate + phosphate
   no enzyme is linked to this step in the database
   follows step 5
11. D-myo-inositol (1,2) bisphosphate + H2O => 1D-myo-inositol 1-monophosphate + phosphate (EC 3.1.3)
   no enzyme is linked to this step in the database
   follows step 4
12. H2O + 1D-myo-inositol 1-monophosphate => myo-inositol + phosphate (EC 3.1.3.25)
   enzyme: inositol-phosphate phosphatase, encoded by Manes.S030900, Manes.16G059500, Manes.16G059400, Manes.09G076000, Manes.04G087100, Manes.04G087000
13. D-myo-inositol (1,2) bisphosphate + H2O => 1D-myo-inositol 2-monophosphate + phosphate (EC 3.1.3.62)
   no enzyme is linked to this step in the database
   follows step 4, 10
14. 1D-myo-inositol 2-monophosphate + H2O => myo-inositol + phosphate (EC 3.1.3.25)
   enzyme: inositol-phosphate phosphatase, encoded by Manes.S030900, Manes.16G059500, Manes.16G059400, Manes.09G076000, Manes.04G087100, Manes.04G087000

Genes (11): Manes.12G046000, Manes.15G054300, Manes.15G054400, Manes.07G134500, Manes.10G009000, Manes.S030900, Manes.16G059500, Manes.16G059400, Manes.09G076000, Manes.04G087100, Manes.04G087000

This is the pathway phytate degradation I

Identifier: PWY-4702
Pathway class: Phytate Degradation
Evidence in the reference record: experimental
References: PMID 10879469, 12405789

Summary (from the reference record of this pathway):
General Information: Phytate (phytic acid) is the most abundant myo-inositol phosphate (hexakisphosphate) in plant cells. Phytate serves as a storage form of myo-inositol, phosphate and mineral nutrients for utilization during seed germination and seedling growth. It is deposited within single-membrane storage organelles referred to as protein bodies and is usually present as mixed complexes with minerals (K+, Mg2+, Ca2+, Fe2+, Zn2+) known as phytin [PMID 11590064, 8744268]. Up to 80% of the total seed phosphorus is stored in phytin [PMID 15700415]. Although phytate is found in large quantities in seeds, it is also present in other plant tissues and organs such as pollen, roots, tuber and turions (for review see [PMID 14568069]). The potential of phytate to form very stable complexes with mineral and proteins confers upon this molecule its notorious antinutritional properties. Humans and monogastric animals lack the hydrolytic phytases in their digestive tract. Therefore, the high concentrations of phytate in food grains and its ability to chelate mineral cations compromise mineral absorption. Undigested phytate in animal waste also contributes to eutrophication and environmental phosphorus pollution [PMID 11590064, 11906835]. The degradation of phytate is achieved by a group of enzymes called phytases which have been mostly studied in microorganisms and plants. Phytases belong to a special class of phosphomonoesterases and are capable of initiating the stepwise release of phosphate from phytate. Phytases are used to reduce the level of phosphate pollution in areas of intensive animal production. Addition of adequate amounts of microbial phytases in animal feed improves the utilization of phosphate from phytate, allowing for a reduction in inorganic phosphate supplementation in the diets for simple-stomached animals. As a result, the fecal phosphate excretion of these animals may be reduced by up to 50%. Finally, phytases can improve the nutritional value of plant-based foods (especially grains) by increasing the availability of the minerals chelated in phytin. This Pathway in Plants: The degradation of phytate into myo-inositol phosphate intermediates and, finally, myo-inositol, is performed by phytases which catalyze the removal of all the phosphate residues of the phytate molecule in a sequential order. Each myo-inositol intermediate is released from the enzyme and may become a substrate for further hydrolysis [PMID 12405789]. To date two main types of phytases have been described: 3-phytases (myo-inositol hexakisphosphate 3-phosphorylase, EC 3.1.3.8) and 4-phytases (myo-inositol hexakisphosphate 6-phosphorylase, EC 3.1.3.26), which lead to the production of Ins(1,2,4,5,6)P5 and Ins(1,2,3,5,6)P5, respectively, from phytate. The main phytate degradation route elucidated in legumes, cereals, Saccharomyces cerevisiae and Pseudomonas, then, goes from the conversion of either of these two compounds to Ins(1,2,5,6)P4, Ins(1,2,6)P3 and Ins(1,2)P2 [PMID 12405789]. A minor route proceeds through the dephosphorylation of Ins(1,2,3,5,6)P5 to Ins(1,2,3,6)P4. This minor branch results from lesser activities from the same enzymes involved in the catalysis of the reaction of the main branch, rather than that of the activity of a different set of enzymes [PMID 12405789, 10879469]. Note on Inositol Phosphates: Inositol phosphates containing the (1,2,3)-trisphosphate cluster are iron-binding antioxidants [PMID 9034232], and Ins(1,2,3,6)P4 has a structure that is moderately effective in opening calcium channels [PMID 9160166, 8141257]. In addition, Ins(1,2,6)P3 has anti-inflammatory and antisecretory properties.
